Clusters of the STRING functional association network
Organism: Brenneria goodwinii
Each line gives the genes, then the name.

tilS, CPR13997.1, tsaD, birA, tadA, CPR20376.1 -> Mixed, incl. Gcp-like domain, and HTH domain
CPR13846.1, CPR13847.1, CPR13848.1, CPR18830.1, CPR20997.1, CPR21330.1 -> CobW/HypB/UreG, nucleotide-binding domain, and CstA, N-terminal domain
CPR18601.1, CPR19327.1, CPR19329.1, CPR21643.1, CPR21646.1 -> Prokaryotic cytochrome b561, and Listeria monocytogenes entry into host cells
CPR14360.1, CPR14510.1, CPR14511.1, CPR14512.1, CPR14513.1, CPR14514.1, CPR14789.1, CPR14790.1, CPR15979.1, CPR21230.1, CPR21232.1 -> Mixed, incl. Oxidoreductase activity, acting on single donors with incorporation of molecular oxygen, and Toluene degradation
CPR14510.1, CPR14511.1, CPR14789.1, CPR14790.1, CPR21230.1, CPR21232.1 -> Mixed, incl. Oxidoreductase activity, acting on single donors with incorporation of molecular oxygen, and DoxX
CPR14360.1, CPR14512.1, CPR14513.1, CPR14514.1, CPR15979.1 -> Toluene degradation, and Pirin
CPR13941.1, CPR14386.1, CPR15320.1, CPR15322.1, CPR15477.1, pstC, PstA, pstB, CPR15484.1, gppA, CPR16348.1, greB, CPR16352.1, CPR16996.1, CPR16997.1, phnC, CPR17002.1, CPR17003.1, CPR18137.1, ppk, CPR18141.1, CPR18143.1, pstB-2 -> Mixed, incl. Phosphate ion transport, and Ppx/GppA phosphatase
CPR13941.1, CPR14386.1, CPR15477.1, pstC, PstA, pstB, CPR15484.1, gppA, CPR16996.1, CPR16997.1, phnC, CPR17002.1, CPR17003.1, CPR18137.1, ppk, CPR18141.1, CPR18143.1, pstB-2 -> Mixed, incl. Phosphate ion transport, and Ppx/GppA phosphatase
CPR13941.1, CPR14386.1, CPR15477.1, pstC, PstA, pstB, CPR15484.1, gppA, CPR18137.1, ppk, CPR18141.1, CPR18143.1, pstB-2 -> Phosphate ion transport, and Ppx/GppA phosphatase
CPR13941.1, CPR15477.1, pstC, PstA, pstB, CPR18141.1, CPR18143.1, pstB-2 -> Inorganic phosphate transmembrane transporter activity, and PBP domain
CPR16996.1, CPR16997.1, phnC, CPR17002.1, CPR17003.1 -> Organic phosphonate transport, and ABC transporter, phosphonate, periplasmic substrate-binding protein
nikR, CPR16204.1, ProX, CPR17505.1, CPR17506.1, CPR17508.1, CPR17936.1, CPR17938.1, CPR17940.1, CPR21648.1, CPR21650.1, CPR21655.1, CPR21657.1, CPR21658.1, CPR21659.1 -> Mixed, incl. Small multidrug resistance protein, and Response to nickel cation
CPR16533.1, tsaC, CPR16538.1, CPR20241.1, CPR20244.1 -> Telomere recombination, and DNA topoisomerase, type IA, zn finger
nikR, CPR16204.1, ProX, CPR17505.1, CPR17506.1, CPR17508.1 -> Mixed, incl. Response to nickel cation, and Modified amino acid transmembrane transporter activity
CPR21648.1, CPR21650.1, CPR21655.1, CPR21657.1, CPR21658.1, CPR21659.1 -> Mixed, incl. Small multidrug resistance protein, and AI-2E family transporter
CPR13826.1, CPR13827.1, CPR13828.1, CPR14269.1, CPR14273.1, CPR14274.1, ssuD, CPR15646.1, CPR15719.1, CPR15720.1, CPR15722.1, CPR15724.1, CPR15726.1, CPR15728.1, CPR16981.1, CPR17981.1, CPR18272.1, CPR18273.1, CPR18275.1, CPR19080.1, CPR19082.1, CPR19083.1, CPR19085.1, CPR19087.1, CPR19089.1, CPR19091.1, CPR19092.1, CPR19529.1, CPR19531.1, SsuC, ssuB, CPR19596.1, CPR20234.1, CPR20235.1, CPR20237.1, CPR20239.1, CPR21291.1, tauB, TauA, CPR21306.1, CPR21308.1, CPR21310.1, CPR21354.1, CPR21356.1, CPR21358.1 -> Mixed, incl. SsuA/THI5-like, and Sulfur metabolism
CPR13826.1, CPR13827.1, CPR13828.1, CPR14269.1, CPR14273.1, CPR14274.1, ssuD, CPR15646.1, CPR16981.1, CPR17981.1, CPR18272.1, CPR18273.1, CPR18275.1, CPR19080.1, CPR19082.1, CPR19083.1, CPR19085.1, CPR19087.1, CPR19089.1, CPR19091.1, CPR19092.1, CPR19529.1, CPR19531.1, SsuC, ssuB, CPR19596.1, CPR20234.1, CPR20235.1, CPR20237.1, CPR20239.1, CPR21291.1, tauB, TauA, CPR21306.1, CPR21308.1, CPR21310.1, CPR21354.1, CPR21356.1, CPR21358.1 -> Mixed, incl. Sulfur metabolism, and SsuA/THI5-like
CPR13826.1, CPR13827.1, CPR13828.1, CPR14269.1, CPR14273.1, CPR14274.1, ssuD, CPR15646.1, CPR16981.1, CPR17981.1, CPR18272.1, CPR18273.1, CPR18275.1, CPR19529.1, CPR19531.1, SsuC, ssuB, CPR19596.1, CPR21291.1, tauB, TauA, CPR21306.1, CPR21308.1, CPR21310.1, CPR21354.1, CPR21356.1, CPR21358.1 -> SsuA/THI5-like, and Sulfur metabolism
CPR13826.1, CPR13827.1, CPR13828.1, CPR14269.1, CPR14273.1, CPR14274.1, ssuD, CPR15646.1, CPR18272.1, CPR18273.1, CPR18275.1, CPR19529.1, CPR19531.1, SsuC, ssuB, CPR19596.1, CPR21291.1, tauB, TauA, CPR21306.1, CPR21308.1, CPR21310.1 -> Sulfur metabolism, and NMT1/THI5 like
ssuD, CPR15646.1, CPR19529.1, CPR19531.1, SsuC, ssuB, CPR19596.1, CPR21291.1, tauB, TauA, CPR21306.1, CPR21308.1, CPR21310.1 -> Sulfur metabolism
ssuD, CPR15646.1, CPR19531.1, SsuC, ssuB, CPR19596.1 -> Alkanesulfonate catabolic process, and Aliphatic sulfonates-binding protein
CPR13826.1, CPR13827.1, CPR13828.1, CPR18272.1, CPR18273.1, CPR18275.1 -> NMT1/THI5 like, and Anion transmembrane transport
CPR16981.1, CPR17981.1, CPR21354.1, CPR21356.1, CPR21358.1 -> NMT1-like family, and Alkanesulfonate transmembrane transporter activity
rsd, CPR15125.1, rpoH, CPR17462.1, CPR17464.1, rpoS -> Mixed, incl. Sigma-70 factor, region 1.2, and Peptidase M23
CPR19080.1, CPR19082.1, CPR19083.1, CPR19085.1, CPR19087.1, CPR19089.1, CPR19091.1 -> Mixed, incl. Glyoxalase-like domain, and Phenylacetic acid degradation-related domain
CPR15719.1, CPR15720.1, CPR15722.1, CPR15724.1, CPR15726.1 -> Domain of unknown function DUF1989, and Alkanesulfonate transmembrane transporter activity
CPR14375.1, CPR15281.1, CPR15707.1, CPR15709.1, CPR15710.1, CPR15712.1, CPR15729.1, CPR15737.1, CPR15739.1, CPR15740.1, CPR15741.1, CPR17992.1, CPR17994.1, CPR17996.1, CPR17997.1, CPR18001.1, CPR18003.1, CPR18005.1 -> Mixed, incl. Amidase, carbamoylase-type, and Nucleobase catabolic process
CPR14375.1, CPR15281.1, CPR15707.1, CPR15709.1, CPR15710.1, CPR15712.1, CPR15729.1, CPR15737.1, CPR15739.1, CPR15740.1, CPR15741.1 -> Mixed, incl. Amidase, carbamoylase-type, and Dihydropyrimidine dehydrogenase (NAD+) activity
CPR15281.1, CPR15737.1, CPR15739.1, CPR15740.1, CPR15741.1 -> Allantoate deiminase activity, and Dihydropyrimidine dehydrogenase (NAD+) activity
CPR15707.1, CPR15709.1, CPR15710.1, CPR15712.1, CPR15729.1 -> Mixed, incl. NMT1/THI5 family, and Tetracyclin repressor-like, C-terminal domain superfamily
CPR17992.1, CPR17994.1, CPR17996.1, CPR17997.1, CPR18001.1, CPR18003.1, CPR18005.1 -> Mixed, incl. Metal-dependent hydrolase, composite domain superfamily, and NMT1/THI5 family
CPR14139.1, CPR14436.1, CPR16746.1, CPR20479.1, CPR20718.1 -> Luciferase-like domain, and NADPH-dependent FMN reductase-like
CPR13824.1, CPR13971.1, CPR13983.1, CPR13984.1, CPR13985.1, CPR13986.1, CPR13987.1, CPR14056.1, CPR14057.1, CPR14058.1, CPR14059.1, CPR14060.1, CPR14205.1, CPR14296.1, CPR14297.1, CPR14302.1, CPR14303.1, CPR14304.1, CPR14305.1, CPR15619.1, CPR15827.1, CPR16128.1, CPR16129.1, CPR16144.1, CPR16634.1, CPR17324.1, CPR17326.1, CPR17331.1, CPR17408.1, CPR17409.1, CPR17413.1, CPR18031.1, CPR18627.1, CPR19012.1, CPR19186.1, CPR19508.1, CPR19970.1, CPR20173.1, CPR21179.1, CPR21250.1, CPR21252.1, CPR21255.1, CPR21632.1, CPR21635.1 -> Mixed, incl. Propionate metabolic process, and Auxin metabolic process
CPR13824.1, CPR13971.1, CPR13983.1, CPR13984.1, CPR13985.1, CPR13986.1, CPR13987.1, CPR14296.1, CPR14297.1, CPR14302.1, CPR14303.1, CPR14304.1, CPR14305.1, CPR15619.1, CPR16128.1, CPR16129.1, CPR16634.1, CPR17324.1, CPR17326.1, CPR17408.1, CPR17409.1, CPR17413.1, CPR18031.1, CPR19012.1, CPR19186.1, CPR19508.1, CPR19970.1, CPR20173.1, CPR21179.1, CPR21250.1, CPR21252.1 -> Mixed, incl. Propionate metabolic process, and Aminoglycoside phosphotransferase
CPR13824.1, CPR13971.1, CPR15619.1, CPR16128.1, CPR16129.1, CPR16634.1, CPR17324.1, CPR17326.1, CPR18031.1, CPR19012.1, CPR19508.1, CPR20173.1, CPR21179.1 -> Mixed, incl. Propionate metabolic process, and Carbon-nitrogen hydrolase
CPR13971.1, CPR16128.1, CPR16129.1, CPR16634.1, CPR18031.1, CPR19012.1 -> ICL/PEPM domain, and MmgE/PrpD
CPR13824.1, CPR15619.1, CPR19508.1, CPR20173.1, CPR21179.1 -> Mixed, incl. Helix-turn-helix domain, group 17, and Peptidoglycan deacetylase PgdA-like
CPR13983.1, CPR13984.1, CPR13985.1, CPR13986.1, CPR13987.1, CPR14304.1, CPR14305.1, CPR19186.1, CPR19970.1, CPR21250.1, CPR21252.1 -> Aminoglycoside phosphotransferase, and Aminotransferase class-III
CPR14304.1, CPR14305.1, CPR19186.1, CPR19970.1, CPR21250.1, CPR21252.1 -> Aminoglycoside phosphotransferase, and Aminotransferase class-III
CPR13983.1, CPR13984.1, CPR13985.1, CPR13986.1, CPR13987.1 -> Oxoprolinase family, and Homoserine kinase activity
